A KEGG organism pathway
Organism: Balaenoptera acutorostrata scammoni (minke whale) (Eukaryotes > Animals > Mammals > Artiodactyla)
Projected from a reference pathway through KEGG orthologs, so not all of it need apply to this organism.

[Interactions and regulation (reference wiring, genes placed by orthology)]
  EP300/CREBBP binds HIF1A/EPAS1.
  HIF1A/EPAS1 induces expression of SLC2A1, VEGFA, TGFB1/TGFB2/TGFB3, PDGFB and TGFA.
  EGLN3/EGLN2/EGLN1 activates HIF1A/EPAS1.
  ARNT/ARNT2 binds HIF1A/EPAS1.
  HGF activates MET.
  MET activates GAB1 by phosphorylation.
  MET activates GRB2.
  GRB2 activates SOS1/SOS2.
  GAB1 activates PIK3CA group (PIK3CA, PIK3CB, PIK3CD, PIK3R1, PIK3R3, PIK3R2), CRK/CRKL, PTPN11/103008474 [PTPN11] and GRB2.
  PTPN11/103008474 [PTPN11] acts indirectly on MAPK1/MAPK3.
  MAPK1/MAPK3 activates ETS1 and JUN/103014668 [JUN] by phosphorylation.
  CRK/CRKL activates RAPGEF1.
  RAPGEF1 activates RAP1A/RAP1B/103018737 [RAP1B].
  PIK3CA group acts indirectly on AKT3/AKT2/AKT1.
  AKT3/AKT2/AKT1 inhibits BAD.
  BRAF/RAF1/ARAF activates MAP2K1/MAP2K2 by phosphorylation.
  MAP2K1/MAP2K2 activates MAPK1/MAPK3 by phosphorylation.
  RAC1 activates PAK1 group (PAK1, PAK2, PAK3, PAK4, PAK5, PAK6, 103005053 [PAK2], LOC130708802).
  CDC42 activates PAK1 group.
  Fumarate inhibits EGLN3/EGLN2/EGLN1.

[Genes]
  PIK3CA (103012691): phosphatidylinositol-4,5-bisphosphate 3-kinase catalytic subunit alpha [K00922; EC 2.7.1.153]
  PIK3CB (103012931): phosphatidylinositol-4,5-bisphosphate 3-kinase catalytic subunit beta [K00922; EC 2.7.1.153]
  PIK3CD (103014043): phosphatidylinositol-4,5-bisphosphate 3-kinase catalytic subunit delta [K00922; EC 2.7.1.153]
  FH (103017742): fumarate hydratase [K01679; EC 4.2.1.2]
  BAD (103005702): BCL2 associated agonist of cell death [K02158]
  PIK3R1 (103007464): phosphoinositide-3-kinase regulatory subunit 1 [K02649]
  PIK3R3 (103008077): phosphoinositide-3-kinase regulatory subunit 3 [K02649]
  PIK3R2 (103009307): phosphoinositide-3-kinase regulatory subunit 2 [K02649]
  ETS1 (103006296): ETS proto-oncogene 1, transcription factor [K02678]
  HRAS (103006545): HRas proto-oncogene, GTPase [K02833]
  SOS1 (102999196): SOS Ras/Rac guanine nucleotide exchange factor 1 [K03099]
  SOS2 (103019365): SOS Ras/Rho guanine nucleotide exchange factor 2 [K03099]
  RBX1 (102998295): ring-box 1 [K03868; EC 2.3.2.32]
  CUL2 (103004461): cullin 2 [K03870]
  VHL (103007825): von Hippel-Lindau tumor suppressor [K03871]
  ELOC (103018321): elongin C [K03872]
  103002446: transcription elongation factor B polypeptide 2-like [K03873]
  ELOB (103004703): transcription elongation factor B polypeptide 2-like [K03873]
  RAP1A (103017880): RAP1A, member of RAS oncogene family [K04353]
  GRB2 (103010512): growth factor receptor bound protein 2 [K04364]
  BRAF (103002372): B-Raf proto-oncogene, serine/threonine kinase [K04365; EC 2.7.11.1]
  RAF1 (103014337): Raf-1 proto-oncogene, serine/threonine kinase [K04366; EC 2.7.11.1]
  MAP2K1 (103017381): mitogen-activated protein kinase kinase 1 [K04368; EC 2.7.12.2]
  MAP2K2 (103018627): mitogen-activated protein kinase kinase 2 [K04369; EC 2.7.12.2]
  MAPK1 (102999619): mitogen-activated protein kinase 1 [K04371; EC 2.7.11.24]
  MAPK3 (103002590): mitogen-activated protein kinase 3 [K04371; EC 2.7.11.24]
  RAC1 (103007995): ras-related C3 botulinum toxin substrate 1 (rho family, small GTP binding protein Rac1) [K04392]
  CDC42 (103008817): cell division cycle 42 [K04393]
  PAK1 (103010714): p21 (RAC1) activated kinase 1 [K04409; EC 2.7.11.1]
  103005053: serine/threonine-protein kinase PAK 2-like [K04410; EC 2.7.11.1]
  PAK2 (103006340): p21 (RAC1) activated kinase 2 [K04410; EC 2.7.11.1]
  LOC130708802 (130708802): p21-activated kinase 2 [K04410; EC 2.7.11.1]
  CRK (103001411): CRK proto-oncogene, adaptor protein [K04438]
  CRKL (103020871): CRK like proto-oncogene, adaptor protein [K04438]
  JUN (103001311): transcription factor AP-1-like [K04448]
  103014668: transcription factor AP-1-like [K04448]
  AKT3 (103002026): AKT serine/threonine kinase 3 [K04456; EC 2.7.11.1]
  AKT2 (103004139): AKT serine/threonine kinase 2 [K04456; EC 2.7.11.1]
  AKT1 (103013147): AKT serine/threonine kinase 1 [K04456; EC 2.7.11.1]
  EP300 (103000044): E1A binding protein p300 [K04498; EC 2.3.1.48]
  CREBBP (103016523): CREB binding protein [K04498; EC 2.3.1.48]
  MET (103002086): MET proto-oncogene, receptor tyrosine kinase [K05099; EC 2.7.10.1]
  VEGFA (103008131): vascular endothelial growth factor A [K05448]
  HGF (102997605): hepatocyte growth factor [K05460]
  PAK3 (103011843): p21 (RAC1) activated kinase 3 [K05733; EC 2.7.11.1]
  PAK4 (103005169): p21 (RAC1) activated kinase 4 [K05734; EC 2.7.11.1]
  PAK6 (103016702): p21 (RAC1) activated kinase 6 [K05735; EC 2.7.11.1]
  PAK5 (102999931): p21 (RAC1) activated kinase 5 [K05736; EC 2.7.11.1]
  RAPGEF1 (103016774): Rap guanine nucleotide exchange factor 1 [K06277]
  CDKN1A (103005082): cyclin dependent kinase inhibitor 1A [K06625]
  PTPN11 (103004467): protein tyrosine phosphatase, non-receptor type 11 [K07293; EC 3.1.3.48]
  103008474: tyrosine-protein phosphatase non-receptor type 11-like [K07293; EC 3.1.3.48]
  SLC2A1 (103013089): solute carrier family 2, facilitated glucose transporter member 1-like [K07299]
  KRAS (103015457): KRAS proto-oncogene, GTPase [K07827]
  NRAS (103004931): neuroblastoma RAS viral oncogene homolog [K07828]
  103018737: ras-related protein Rap-1b-like [K07836]
  RAP1B (103019004): RAP1B, member of RAS oncogene family [K07836]
  HIF1A (103008124): hypoxia inducible factor 1 alpha subunit [K08268]
  TGFA (103010563): transforming growth factor alpha [K08774]
  ARAF (103020975): A-Raf proto-oncogene, serine/threonine kinase [K08845; EC 2.7.11.1]
  EPAS1 (103005217): endothelial PAS domain protein 1 [K09095]
  ARNT (103008733): aryl hydrocarbon receptor nuclear translocator [K09097]
  TFE3 (103009619): transcription factor binding to IGHM enhancer 3 [K09105]
  EGLN3 (102997608): egl-9 family hypoxia inducible factor 3 [K09592; EC 1.14.11.29]
  EGLN2 (103012144): egl-9 family hypoxia inducible factor 2 [K09592; EC 1.14.11.29]
  EGLN1 (103012953): egl-9 family hypoxia inducible factor 1 [K09592; EC 1.14.11.29]
  GAB1 (102999413): GRB2 associated binding protein 1 [K09593]
  FLCN (103015269): folliculin [K09594]
  PRCC (102997653): papillary renal cell carcinoma (translocation-associated) [K13105]
  TGFB1 (103002687): transforming growth factor beta 1 [K13375]
  TGFB2 (103001453): transforming growth factor beta 2 [K13376]
  TGFB3 (103001029): transforming growth factor beta 3 [K13377]
  ARNT2 (103001180): aryl hydrocarbon receptor nuclear translocator 2 [K15589]
  PDGFB (103014878): platelet derived growth factor subunit B [K17386]

The pathway described above: Renal cell carcinoma - Balaenoptera acutorostrata scammoni (minke whale)
KEGG pathway bacu05211
Class: Human Diseases > Cancer: specific types
